Lipoprotein biosynthesis (signal peptide cleavage) in Candidatus Viridilinea mediisalina

Class: Protein modification. Proteins placed by automatic annotation (unreviewed entries).

Other members. Genes: lspA (CJ255_02910, A0A2A6RNV1), lspA (CJ255_02915, A0A2A6RP23)
